A KEGG organism pathway
Organism: Budorcas taxicolor (takin) (Eukaryotes > Animals > Mammals > Artiodactyla)
Projected from a reference pathway through KEGG orthologs, so not all of it need apply to this organism.

[Interactions and regulation (reference wiring, genes placed by orthology)]
- RORA/RORB/RORC is linked to NFIL3, BMAL1 and CRY1/CRY2 (relation type not given).
- CREB1/128071103 [CREB1] is linked to PER1/PER2/PER3 (relation type not given).
- NR1D1/NR1D2 is linked to NFIL3, BMAL1 and CRY1/CRY2 (relation type not given).
- NFIL3 is linked to RORA/RORB/RORC, NR1D1/NR1D2 and PER1/PER2/PER3 (relation type not given).
- BHLHE40/BHLHE41 is linked to BMAL1 (relation type not given).
- DBP is linked to RORA/RORB/RORC, NR1D1/NR1D2 and PER1/PER2/PER3 (relation type not given).
- The complex of CRY1/CRY2 + PER2 + CSNK1D/CSNK1E is linked to the complex of BMAL1 + CLOCK/NPAS2 (relation type not given).
- The complex of BMAL1 + CLOCK/NPAS2 is linked to CRY1/CRY2, PER1/PER2/PER3, BHLHE40/BHLHE41, DBP and NR1D1/NR1D2 (relation type not given).
- CSNK1D/CSNK1E is linked to PER1/PER2/PER3 (relation type not given).
- The complex of RBX1 group (RBX1, CUL1, SKP1, 128067535 [RBX1], 128046932 [CUL1], 128046705 [SKP1], 128058336 [SKP1], 128066272 [SKP1]) + FBXW11/BTRC is linked to PER1/PER2/PER3 (relation type not given).
- The complex of RBX1 group + 128051620 [FBXL21] is linked to CRY1/CRY2 (relation type not given).
- 128051620 [FBXL21] is linked to FBXL3 (relation type not given).
- The complex of RBX1 group + FBXL3 is linked to CRY1/CRY2 (relation type not given).
- PRKAA2 group (PRKAA2, PRKAA1, PRKAB2, PRKAB1, PRKAG3, PRKAG2, PRKAG1) is linked to CRY1/CRY2 (relation type not given).

[Genes]
- CLOCK (128049703): circadian locomoter output cycles protein kaput [K02223; EC 2.3.1.48]
- CRY1 (128047499): cryptochrome [K02295]
- CRY2 (128059937): cryptochrome [K02295]
- BMAL1 (128060916): aryl hydrocarbon receptor nuclear translocator-like protein 1 [K02296]
- PER2 (128044387): period circadian protein 2 [K02633]
- 128046705: S-phase kinase-associated protein 1-like [K03094]
- SKP1 (128050765): S-phase kinase-associated protein 1 [K03094]
- 128058336: S-phase kinase-associated protein 1-like [K03094]
- 128066272: S-phase kinase-associated protein 1-like [K03094]
- CUL1 (128046241): cullin-1 [K03347]
- 128046932: cullin 1 [K03347]
- FBXW11 (128065993): F-box/WD repeat-containing protein 11 isoform X1 [K03362]
- BTRC (128067734): F-box/WD repeat-containing protein 1A isoform X1 [K03362]
- NR1D1 (128065059): nuclear receptor subfamily 1 group D member 1 [K03728]
- BHLHE40 (128046433): class B basic helix-loop-helix protein 2 [K03729]
- BHLHE41 (128047517): class B basic helix-loop-helix protein 3 [K03730]
- RBX1 (128047495): E3 ubiquitin-protein ligase RBX1 isoform X1 [K03868; EC 2.3.2.32]
- 128067535: E3 ubiquitin-protein ligase RBX1 [K03868; EC 2.3.2.32]
- CREB1 (128061475): cyclic AMP-responsive element-binding protein 1 isoform X1 [K05870]
- 128071103: cyclic AMP-responsive element-binding protein 1 [K05870]
- PRKAA2 (128044580): 5'-AMP-activated protein kinase catalytic subunit alpha-2 [K07198; EC 2.7.11.31]
- PRKAA1 (128065926): 5'-AMP-activated protein kinase catalytic subunit alpha-1 isoform X1 [K07198; EC 2.7.11.31]
- PRKAB2 (128045108): 5'-AMP-activated protein kinase subunit beta-2 [K07199]
- PRKAB1 (128062051): 5'-AMP-activated protein kinase subunit beta-1 [K07199]
- PRKAG3 (128043818): 5'-AMP-activated protein kinase subunit gamma-3 isoform X1 [K07200]
- PRKAG2 (128046252): 5'-AMP-activated protein kinase subunit gamma-2 [K07200]
- PRKAG1 (128048815): 5'-AMP-activated protein kinase subunit gamma-1 isoform X1 [K07200]
- NR1D2 (128068233): nuclear receptor subfamily 1 group D member 2 [K08531]
- RORA (128053964): RAR-related orphan receptor alpha [K08532]
- RORB (128052057): RAR-related orphan receptor beta [K08533]
- RORC (128045206): RAR-related orphan receptor gamma [K08534]
- CSNK1D (128065070): casein kinase I isoform X1 [K08959; EC 2.7.11.1]
- CSNK1E (128048902): casein kinase I isoform X1 [K08960; EC 2.7.11.1]
- NPAS2 (128055655): neuronal PAS domain-containing protein 2 [K09026]
- DBP (128062980): albumin D box-binding protein [K09056]
- NFIL3 (128052205): nuclear factor, interleukin 3 regulated [K09059]
- FBXL3 (128057563): F-box and leucine-rich repeat protein 3 [K10269]
- 128051620: F-box and leucine-rich repeat protein 21 [K10287]
- PER1 (128065345): period circadian protein 1 [K21944]
- PER3 (128061439): period circadian protein 3 [K21945]

Name of this pathway: Circadian rhythm - Budorcas taxicolor (takin)
KEGG pathway btax04710
Class: Organismal Systems > Environmental adaptation
